Organism: Rattus norvegicus (translated from human by orthology)

Regulation collected from pathway and interaction resources:
- Cdk9 (Cyclin-dependent kinase 9) activates [this gene product] [DIP, HINT, HPRD, PhosphoPoint, PhosphoSite, REACH, SIGNOR, dbPTM, iPTMnet; PMID 16327805, 10958691, 15201869, 23064645, 11145967, 11575923, 10757782, 16427012, 19941815, 25849141, 26399478]
- A0A0G2K9I8 acts on [this gene product] [HPRD, HPRD-phos, SPIKE, dbPTM; PMID 12718890, 16713569]
- A6KGU5 acts on [this gene product] [HPRD, HPRD-phos, SPIKE, dbPTM; PMID 12718890, 15670829]
- Cdk7 acts on [this gene product] [DIP, HINT, PhosphoSite; PMID 16327805, 10958691]
- Prmt1 acts on [this gene product] [HPRD, HPRD-phos, SPIKE, dbPTM; PMID 12718890, 16713569]
- Cdk1 (Cyclin-dependent kinase 1) acts on [this gene product] [HPRD, PhosphoSite, iPTMnet, phosphoELM; PMID 34534457]
- Signalling regulators without a cited paper, each acts on [this gene product]: Cdk2 [HPRD, PhosphoSite, iPTMnet, phosphoELM]; Mapk1 [iPTMnet]
- Signalling regulators without a cited paper, each activates [this gene product]: D4A5V8 [PhosphoNetworks, Wang]
- A0A0G2JSI8 regulates transcription of [this gene product] [HTRIdb; PMID 20610535]
- Binding partners, no direction known: A0A8I5ZYY0 [HPRD, SPIKE; PMID 16169070, 17145710]; A0A8I6A629 [HPRD, Lit-BM-17, SPIKE; PMID 16169070, 17145710]; A6J3X1 [HPRD, SPIKE; PMID 16169070, 17145710]; A6JYW0 [HPRD, SPIKE; PMID 15231748]; A6KLN9 [HPRD, SPIKE; PMID 16169070, 17145710]; A6KNB5 [HPRD, SPIKE; PMID 16169070, 17145710]; C3h9orf78 [HPRD, SPIKE; PMID 16169070, 17145710]; Dbn1 [HPRD, SPIKE; PMID 16169070, 17145710]; Dcaf6 [HPRD, SPIKE; PMID 16169070, 17145710]; F7EW79 [HINT, HPRD, HuRI, IntAct, Lit-BM-17, SPIKE; PMID 11575923, 21988832, 32296183, 16713569]; Gtf3c1 [HPRD, SPIKE; PMID 16169070, 17145710]; H2ac18 [HPRD, SPIKE; PMID 16169070, 17145710]; H2ac25 [HPRD, SPIKE; PMID 16169070, 17145710]; H2aj [HPRD, SPIKE; PMID 16169070, 17145710]; Hist1h2anl2 [HPRD, SPIKE; PMID 16169070, 17145710]; Ik [HPRD, SPIKE; PMID 16169070, 17145710]; Phyhip [HPRD, SPIKE; PMID 16169070, 17145710]; Ppia [HPRD, Lit-BM-17, SPIKE; PMID 16169070, 17145710]; Ppia [HPRD, Lit-BM-17, SPIKE; PMID 16169070, 17145710]; Rtf1 [HINT, LMPID; PMID 24101474, 32541898, 35709268]; Sap30bp [HPRD, SPIKE; PMID 16169070]; Supt4h1 [BioGRID, DIP, HINT, HPRD, IntAct, Lit-BM-17, SPIKE; PMID 19860741, 17404243, 26789250, 10075709, 12653964, 25502805, 26496610, 28892040, 30135578, 30135580, 30217970, 32541898, 34265249, 35271311, 35709268, 36869814, 37369200, 38401543, 10454543, 25416956, 27107012, 31515488, 12718890]; [this gene product] [HINT, HPRD; PMID 28892040, 10199401, 11112772, 11940650]

Target: Supt5h
Identifier: A0A8I5ZR84